# Taurine and hypotaurine metabolism - Roseobacter fucihabitans
KEGG pathway rfu00430
Organism: Roseobacter fucihabitans (Prokaryotes > Bacteria > Alphaproteobacteria > Roseobacter)
Genes are placed on KEGG's reference pathway by orthology. The organism may not use every step.
Class: Metabolism > Metabolism of other amino acids

Reactions
  Acetyl-CoA <=> Acetyl phosphate. Acetyl-CoA + Orthophosphate <=> CoA + Acetyl phosphate (R00230, EC 2.3.1.8). Catalysed by phosphate acetyltransferase: pta (ROLI_039400).
  Sulfoacetaldehyde => Acetyl phosphate + Sulfite. Sulfoacetaldehyde + Orthophosphate <=> Acetyl phosphate + Sulfite (R05651, EC 2.3.3.15). Catalysed by sulfoacetaldehyde acetyltransferase: xsc_1 (ROLI_039390), xsc_2 (ROLI_040000).
  Sulfoacetate => Sulfoacetyl-CoA. Sulfoacetate + CoA + ATP <=> Sulfoacetyl-CoA + AMP + Diphosphate (R13030, EC 6.2.1.-). Catalysed by sulfoacetate-CoA ligase: sauT_1 (ROLI_009610).
  Sulfoacetyl-CoA => Sulfoacetaldehyde. Sulfoacetaldehyde + CoA + NADP+ <=> Sulfoacetyl-CoA + NADPH + H+ (R09557, EC 1.2.1.81). Catalysed by sulfoacetaldehyde dehydrogenase: sauS (ROLI_009600).
  Taurine => Sulfoacetaldehyde. Taurine + H2O + 2 Ferricytochrome c <=> Sulfoacetaldehyde + Ammonia + 2 Ferrocytochrome c + 2 H+ (R01685, EC 1.4.2.-). Catalysed by taurine dehydrogenase small subunit: ROLI_040020; taurine dehydrogenase large subunit: puuB_3 (ROLI_040010).
  Taurine => 5-L-Glutamyl-taurine. (5-L-Glutamyl)-peptide + Taurine <=> Peptide + 5-L-Glutamyl-taurine (R01687, EC 2.3.2.2). Catalysed by gamma-glutamyltranspeptidase / glutathione hydrolase: ywrD_1 (ROLI_003420), ggt (ROLI_032940), ywrD_2 (ROLI_035000).
  Taurine + Pyruvate <=> Sulfoacetaldehyde + L-Alanine (R05652, EC 2.6.1.77). Catalysed by taurine-pyruvate aminotransferase: hpa_tpa (ROLI_002810).
  L-Alanine <=> Pyruvate. L-Alanine + NAD+ + H2O <=> Pyruvate + Ammonia + NADH + H+ (R00396, EC 1.4.1.1). Catalysed by alanine dehydrogenase: ald_1 (ROLI_003230).
